Regulon: Do007290.1 targets
Species: Dichanthelium oligosanthes
Database: PlantRegMap
Method: promoter scan with the factor's binding motif, no further support

Genes with the motif in their promoter (368):
Do000934.1, Do024132.1, Do020150.1, Do018144.1, Do018164.1, Do009007.1, Do023015.1, Do007502.1, Do012497.1, Do012963.1, Do009388.1, Do010363.1, Do011061.1, Do007011.1, Do001321.1, Do008147.1, Do000481.1, Do017230.1, Do004946.1, Do024350.1, Do005789.1, Do020595.1, Do023610.1, Do026441.1, Do005021.1,
Do024326.1, Do020159.1, Do015492.1, Do007354.1, Do009717.1, Do029662.1, Do011343.1, Do013837.1, Do021954.1, Do000346.1, Do008444.1, Do023930.1, Do027992.1, Do024369.1, Do010314.1, Do002605.1, Do010833.1, Do023091.1, Do019195.1, Do002333.1, Do012947.1, Do011643.1, Do029663.1, Do017261.1, Do008056.1,
Do010936.1, Do024161.1, Do008746.1, Do026710.1, Do020057.1, Do016142.1, Do013706.1, Do022893.1, Do022142.1, Do021622.1, Do024247.1, Do025968.1, Do026858.1, Do012526.1, Do000574.1, Do021669.1, Do029926.1, Do000184.1, Do005051.1, Do016069.1, Do028803.1, Do004181.1, Do021868.1, Do011128.1, Do027355.1,
Do025462.1, Do023927.1, Do014452.1, Do007384.1, Do012549.1, Do024166.1, Do003939.1, Do016273.1, Do020842.1, Do023929.1, Do002497.1, Do001931.1, Do017645.1, Do016895.1, Do012352.1, Do023688.1, Do016307.1, Do028452.1, Do000403.1, Do014500.1, Do017329.1, Do022730.1, Do023243.1, Do027444.1, Do021365.1,
Do010748.1, Do008486.1, Do028230.1, Do025890.1, Do025606.1, Do007853.1, Do018449.1, Do026703.1, Do015098.1, Do004927.1, Do002518.1, Do027888.1, Do016508.1, Do029040.1, Do025383.1, Do023061.1, Do009659.1, Do023340.1, Do022418.1, Do025892.1, Do020050.1, Do023208.1, Do021118.1, Do029236.1, Do013005.1,
Do003067.1, Do025835.1, Do026470.1, Do003304.1, Do011520.1, Do009975.1, Do011040.1, Do023337.1, Do009733.1, Do022471.1, Do006943.1, Do017273.1, Do003061.1, Do001062.1, Do013093.1, Do023118.1, Do005300.1, Do026914.1, Do013474.1, Do028197.1, Do015457.1, Do029128.1, Do016096.1, Do030118.1, Do021158.1,
Do018208.1, Do003522.1, Do009834.1, Do015717.1, Do012572.1, Do015100.1, Do016348.1, Do010920.1, Do018239.1, Do026236.1, Do010366.1, Do001404.1, Do025391.1, Do030079.1, Do013651.1, Do008599.1, Do002714.1, Do014654.1, Do006924.1, Do017059.1, Do024812.1, Do011103.1, Do014570.1, Do026397.1, Do026754.1,
Do018315.1, Do006956.1, Do008513.1, Do008669.1, Do009091.1, Do018489.1, Do022558.1, Do003952.1, Do019173.1, Do017866.1, Do006845.1, Do015092.1, Do029776.1, Do009980.1, Do016646.1, Do006307.1, Do025232.1, Do006953.1, Do008836.1, Do001567.1, Do025328.1, Do003502.1, Do019975.1, Do020239.1, Do015404.1,
Do014489.1, Do011136.1, Do025347.1, Do013502.1, Do003381.1, Do012201.1, Do005914.1, Do002485.1, Do016549.1, Do021442.1, Do025453.1, Do015680.1, Do003947.1, Do029152.1, Do016775.1, Do021012.1, Do022475.1, Do001183.1, Do027119.1, Do025826.1, Do019929.1, Do003620.1, Do023242.1, Do008888.1, Do025837.1,
Do016984.1, Do016426.1, Do002751.1, Do004452.1, Do019586.1, Do009589.1, Do028658.1, Do022268.1, Do014445.1, Do017457.1, Do013058.1, Do004382.1, Do002756.1, Do001571.1, Do011931.1, Do026602.1, Do022364.1, Do012299.1, Do014492.1, Do015357.1, Do009399.1, Do012076.1, Do030137.1, Do004815.1, Do003446.1,
Do028390.1, Do027977.1, Do001906.1, Do028008.1, Do017401.1, Do013920.1, Do019378.1, Do027631.1, Do020660.1, Do027346.1, Do013654.1, Do004210.1, Do005433.1, Do023383.1, Do001516.1, Do010294.1, Do021236.1, Do029961.1, Do023262.1, Do022000.1, Do024960.1, Do020028.1, Do024416.1, Do000367.1, Do021547.1,
Do022675.1, Do016256.1, Do012476.1, Do014854.1, Do020005.1, Do022782.1, Do010635.1, Do004296.1, Do025817.1, Do022456.1, Do019237.1, Do028369.1, Do016798.1, Do008720.1, Do006573.1, Do018031.1, Do002262.1, Do020576.1, Do022627.1, Do008754.1, Do000284.1, Do001798.1, Do024642.1, Do014254.1, Do019967.1,
Do020963.1, Do015804.1, Do010744.1, Do019400.1, Do007483.1, Do025104.1, Do014250.1, Do015660.1, Do010623.1, Do028545.1, Do006349.1, Do024899.1, Do027602.1, Do030035.1, Do003196.1, Do009092.1, Do000220.1, Do029557.1, Do000172.1, Do022749.1, Do020543.1, Do026670.1, Do002903.1, Do012333.1, Do016988.1,
Do004594.1, Do022588.1, Do007288.1, Do016085.1, Do018797.1, Do003439.1, Do005282.1, Do005371.1, Do008377.1, Do014730.1, Do017864.1, Do018261.1, Do019537.1, Do012740.1, Do027887.1, Do027601.1, Do028900.1, Do006621.1, Do028184.1, Do025583.1, Do029325.1, Do028023.1, Do020826.1, Do007417.1, Do006849.1,
Do011104.1, Do006652.1, Do005531.1, Do017802.1, Do008779.1, Do015698.1, Do001821.1, Do012948.1, Do016357.1, Do025903.1, Do017691.1, Do004386.1, Do018999.1, Do005945.1, Do029324.1, Do007205.1, Do007902.1, Do017512.1
